Phosphatidylethanolamine biosynthesis in Halomonas urmiana

Class: Phospholipid metabolism. Proteins placed by automatic annotation (unreviewed entries).

Sub-pathway: phosphatidylethanolamine from CDP-diacylglycerol
Step 2 of 2: phosphatidylserine decarboxylase (EC 4.1.1.65). Genes: psd (FEI13_18750, A0A5R8M7L0)
  a 1,2-diacyl-sn-glycero-3-phospho-L-serine + H(+) = a 1,2-diacyl-sn-glycero-3-phosphoethanolamine + CO2 [RHEA:20828]
